Starch and sucrose metabolism in Lachancea thermotolerans
Subsystem of ecModel_batch_curated (Yeast-Species-GEMs, ec_Lachancea_thermotolerans_GEM), a genome-scale metabolic model of Lachancea thermotolerans. It holds 37 reactions and 35 genes.

reaction | equation | compartment | EC | gene rule | PMID
r_0198: alpha-glucosidase | H2O + maltose -> 2 D-glucose | cytoplasm | 3.2.1.10, 3.2.1.20 | MAL32 or IMA1 or MAL12 or IMA3 or IMA5 or IMA4 | -
arm_r_0534: hexokinase (D-glucose:ATP) (arm) | ATP + D-glucose -> pmet_r_0534 | cytoplasm | - | YLR446W or GLK1 or HXK1 or HXK2 | -
r_0534No1: hexokinase (D-glucose:ATP) (No1) | 4.9781e-06 prot_C5DFN3 + pmet_r_0534 -> ADP + D-glucose 6-phosphate + H+ | cytoplasm | - | YLR446W | -
r_0888: phosphoglucomutase | D-glucose 6-phosphate -> D-glucose 1-phosphate | cytoplasm | 5.4.2.2 | PGM2 or PGM1 | -
r_0888_REV: phosphoglucomutase (reversible) | D-glucose 1-phosphate -> D-glucose 6-phosphate | cytoplasm | 5.4.2.2 | PGM2 or PGM1 | -
arm_r_0195: alpha,alpha-trehalose-phosphate synthase (UDP-forming) (arm) | D-glucose 6-phosphate + UDP-D-glucose -> pmet_r_0195 | cytoplasm | - | (TPS1 and TPS2 and TSL1) or (TPS1 and TPS2 and TPS3) | -
r_0195No1: alpha,alpha-trehalose-phosphate synthase (UDP-forming) (No1) | pmet_r_0195 + 3.8052e-05 prot_C5DDX2 + 3.8052e-05 prot_C5DLB2 + 3.8052e-05 prot_C5E2T4 -> alpha,alpha-trehalose 6-phosphate + H+ + UDP | cytoplasm | - | TPS1 and TPS2 and TSL1 | -
arm_r_1051: trehalose-phosphatase (arm) | alpha,alpha-trehalose 6-phosphate + H2O -> pmet_r_1051 | cytoplasm | - | (TPS1 and TPS2 and TSL1) or (TPS1 and TPS2 and TPS3) | -
r_1051No1: trehalose-phosphatase (No1) | 3.8052e-05 prot_C5DDX2 + 3.8052e-05 prot_C5DLB2 + 3.8052e-05 prot_C5E2T4 + pmet_r_1051 -> phosphate + trehalose | cytoplasm | - | TPS1 and TPS2 and TSL1 | -
r_0194: alpha,alpha-trehalase | H2O + trehalose -> 2 D-glucose | cytoplasm | 3.2.1.28 | NTH1 | -
r_1051No2: trehalose-phosphatase (No2) | 3.8052e-05 prot_C5DLB2 + 3.8052e-05 prot_C5E2T4 + pmet_r_1051 -> phosphate + trehalose | cytoplasm | - | TPS1 and TPS2 | -
r_0195No2: alpha,alpha-trehalose-phosphate synthase (UDP-forming) (No2) | pmet_r_0195 + 3.8052e-05 prot_C5DLB2 + 3.8052e-05 prot_C5E2T4 -> alpha,alpha-trehalose 6-phosphate + H+ + UDP | cytoplasm | - | TPS1 and TPS2 | -
r_0467No1: glucose-6-phosphate isomerase (No1) | D-glucose 6-phosphate + 2.7778e-07 prot_C5DII0 -> D-fructose 6-phosphate | cytoplasm | - | PGI1 | -
r_0467_REVNo1: glucose-6-phosphate isomerase (reversible) (No1) | D-fructose 6-phosphate + 4.2735e-07 prot_C5DII0 -> D-glucose 6-phosphate | cytoplasm | - | PGI1 | -
r_1084No1: UTP-glucose-1-phosphate uridylyltransferase (No1) | D-glucose 1-phosphate + H+ + UTP + 2.9728e-06 prot_C5DGQ6 -> diphosphate + UDP-D-glucose | cytoplasm | - | UGP1 | -
arm_r_0005: 1,3-beta-glucan synthase (arm) | UDP-D-glucose -> pmet_r_0005 | cytoplasm | - | GSC2 or FKS3 or (FKS1 and ELO2) | -
r_0005No1: 1,3-beta-glucan synthase (No1) | pmet_r_0005 [cytoplasm] + 2.0129e-05 prot_C5DNK3 [cytoplasm] -> (1->3)-beta-D-glucan [cell envelope] + H+ [cytoplasm] + UDP [cytoplasm] | several | - | GSC2 | -
r_0005No2: 1,3-beta-glucan synthase (No2) | pmet_r_0005 [cytoplasm] + 2.0129e-05 prot_C5DKD4 [cytoplasm] -> (1->3)-beta-D-glucan [cell envelope] + H+ [cytoplasm] + UDP [cytoplasm] | several | - | ELO2 | -
r_0510No1: glycogen (starch) synthase (No1) | H2O + UDP-D-glucose + 6.1387e-07 prot_C5E393 -> glycogen + H+ + UDP | cytoplasm | - | GSY1 | -
r_0463: glucan 1,4-alpha-glucosidase | glycogen + H2O -> D-glucose | cytoplasm | 2.4.1.25, 3.2.1.33 | GDB1 | -
r_0511No1: glycogen phosphorylase (No1) | glycogen + phosphate + 5.5006e-06 prot_C5DLN2 -> D-glucose 1-phosphate | cytoplasm | - | GPH1 | -
r_1084_REVNo1: UTP-glucose-1-phosphate uridylyltransferase (reversible) (No1) | diphosphate + UDP-D-glucose + 4.3745e-05 prot_C5DGQ6 -> D-glucose 1-phosphate + H+ + UTP | cytoplasm | - | UGP1 | -
r_0534No2: hexokinase (D-glucose:ATP) (No2) | 4.9781e-06 prot_C5DLG0 + pmet_r_0534 -> ADP + D-glucose 6-phosphate + H+ | cytoplasm | - | - | -
r_0370: exo-1,3-beta-glucan glucohydrase | (1->3)-beta-D-glucan + H2O -> D-glucose | extracellular | 3.2.1.58, 3.2.1.6 | BGL2 or EXG1 or DSE4 or SPR1 | -
r_0464: glucan 1,4-alpha-glucosidase, vacuole | glycogen + H2O -> D-glucose | vacuole | 3.2.1.3 | SGA1 | -
r_1024: sucrose hydrolyzing enxyme | H2O + sucrose -> D-fructose + D-glucose | extracellular | 3.2.1.26 | SUC2 | -
arm_r_0193: alpha,alpha-trehalase (arm) | H2O + trehalose -> pmet_r_0193 | vacuole | - | ATH1 or NTH2 | -
r_0193No1: alpha,alpha-trehalase (No1) | pmet_r_0193 [vacuole] + 1.6633e-06 prot_C5DE22 [cytoplasm] -> 2 D-glucose [vacuole] | several | - | ATH1 | -
r_0193No2: alpha,alpha-trehalase (No2) | pmet_r_0193 [vacuole] + 1.6633e-06 prot_C5DNF1 [cytoplasm] -> 2 D-glucose [vacuole] | several | - | NTH2 | -
arm_r_0533: hexokinase (D-fructose:ATP) (arm) | ATP + D-fructose -> pmet_r_0533 | cytoplasm | - | YLR446W or HXK1 or HXK2 | -
r_0533No1: hexokinase (D-fructose:ATP) (No1) | pmet_r_0533 + 4.9781e-06 prot_C5DFN3 -> ADP + D-fructose 6-phosphate + H+ | cytoplasm | - | YLR446W | -
r_0533No2: hexokinase (D-fructose:ATP) (No2) | pmet_r_0533 + 4.9781e-06 prot_C5DLG0 -> ADP + D-fructose 6-phosphate + H+ | cytoplasm | - | HXK2 | -
arm_r_0535: hexokinase (D-mannose:ATP) (arm) | ATP + D-mannose -> pmet_r_0535 | cytoplasm | - | YLR446W or HXK1 or HXK2 | -
r_0535No1: hexokinase (D-mannose:ATP) (No1) | 4.9781e-06 prot_C5DFN3 + pmet_r_0535 -> ADP + D-mannose 6-phosphate + H+ | cytoplasm | - | YLR446W | -
r_0535No2: hexokinase (D-mannose:ATP) (No2) | 4.9781e-06 prot_C5DLG0 + pmet_r_0535 -> ADP + D-mannose 6-phosphate + H+ | cytoplasm | - | HXK2 | -
r_0907: phosphopentomutase | alpha-D-ribose 1-phosphate(2-) -> ribose-5-phosphate | cytoplasm | 5.4.2.2, 5.4.2.7 | PGM1 or PGM2 or PRM15 | -
r_0907_REV: phosphopentomutase (reversible) | ribose-5-phosphate -> alpha-D-ribose 1-phosphate(2-) | cytoplasm | 5.4.2.2, 5.4.2.7 | PGM1 or PGM2 or PRM15 | -